Pyrroloquinoline quinone biosynthesis in Methylocystis parvus

Class: Cofactor biosynthesis. Proteins placed by automatic annotation (unreviewed entries).

Member: pyrroloquinoline-quinone synthase (EC 1.3.3.11). Genes: pqqC (F7D14_16935, A0A6B8MB64)
  6-(2-amino-2-carboxyethyl)-7,8-dioxo-1,2,3,4,7,8-hexahydroquinoline-2,4-dicarboxylate + 3 O2 = pyrroloquinoline quinone + 2 H2O2 + 2 H2O + H(+) [RHEA:10692]
Member: PqqA peptide cyclase (EC 1.21.98.4). Genes: pqqE (F7D14_16940, A0A6B8MCG0)
  [PQQ precursor protein] + S-adenosyl-L-methionine = E-Y cross-linked-[PQQ precursor protein] + 5'-deoxyadenosine + L-methionine + H(+) [RHEA:56836]
Other members. Genes: pqqB (F7D14_16930, A0A6B8M8A9), pqqA (F7D14_18760, A0A6B8MGH6)
